Molybdopterin biosynthesis in Pandoraea anhela

Class: Cofactor biosynthesis. Proteins placed by automatic annotation (unreviewed entries).

Member: molybdopterin synthase (EC 2.8.1.12). Genes: PAN31108_02846 (A0A5E4VX49)
  2 [molybdopterin-synthase sulfur-carrier protein]-C-terminal-Gly-aminoethanethioate + cyclic pyranopterin phosphate + H2O = molybdopterin + 2 [molybdopterin-synthase sulfur-carrier protein]-C-terminal Gly-Gly + 2 H(+) [RHEA:26333]
Member: molybdopterin adenylyltransferase (EC 2.7.7.75). Genes: PAN31108_01766 (A0A5E4U1C3)
  molybdopterin + ATP + H(+) = adenylyl-molybdopterin + diphosphate [RHEA:31331]
Member: molybdopterin molybdotransferase (EC 2.10.1.1). Genes: moeA_2 (PAN31108_01982, A0A5E4UEJ6), PAN31108_02844 (A0A5E4VSS2)
  adenylyl-molybdopterin + molybdate = Mo-molybdopterin + AMP + H(+) [RHEA:35047]
Member: GTP 3',8-cyclase (EC 4.1.99.22). Genes: moaA (PAN31108_01979, A0A5E4UDG4)
  GTP + AH2 + S-adenosyl-L-methionine = (8S)-3',8-cyclo-7,8-dihydroguanosine 5'-triphosphate + 5'-deoxyadenosine + L-methionine + A + H(+) [RHEA:49576]
Member: cyclic pyranopterin monophosphate synthase (EC 4.6.1.17). Genes: moaC (PAN31108_01124, A0A5E4T0I5)
  (8S)-3',8-cyclo-7,8-dihydroguanosine 5'-triphosphate = cyclic pyranopterin phosphate + diphosphate [RHEA:49580]
